Pathway: Butanoate metabolism - Citrobacter sp. TSA-1
KEGG pathway cib00650
Organism: Citrobacter sp. TSA-1 (Prokaryotes > Bacteria > Enterobacteria > Citrobacter)
Derived from the reference map by orthology, which does not show that the pathway is active here.
Class: Metabolism > Carbohydrate metabolism

## GABA (gamma-Aminobutyrate) shunt (module M00027, partly present)
1. L-Glutamate => 4-Aminobutanoate. Reaction R00261. No gene is listed for this step.
2. 4-Aminobutanoate <=> Succinate semialdehyde. 4-Aminobutanoate + 2-Oxoglutarate <=> Succinate semialdehyde + L-Glutamate (R01648, EC 2.6.1.19). Catalysed by 4-aminobutyrate aminotransferase: puuE (HF677_012755); 4-aminobutyrate aminotransferase / (S)-3-amino-2-methylpropionate transaminase / 5-aminovalerate transaminase: gabT (HF677_005435).
3. Succinate semialdehyde => Succinate. Succinate semialdehyde + NAD+ + H2O <=> Succinate + NADH + H+ (R00713, EC 1.2.1.16, 1.2.1.24). Catalysed by succinate-semialdehyde dehydrogenase / glutarate-semialdehyde dehydrogenase: gabD (HF677_005440); succinate-semialdehyde dehydrogenase: sad (HF677_011970). Alternatively: Succinate semialdehyde + NADP+ + H2O <=> Succinate + NADPH + H+ (R00714, EC 1.2.1.16, 1.2.1.79). Catalysed by succinate-semialdehyde dehydrogenase / glutarate-semialdehyde dehydrogenase: gabD; succinate-semialdehyde dehydrogenase: sad.

## Further reactions
  Acetyl-CoA <=> Acetoacetyl-CoA. 2 Acetyl-CoA <=> CoA + Acetoacetyl-CoA (R00238, EC 2.3.1.9). Catalysed by acetyl-CoA C-acetyltransferase: HF677_004355, HF677_007930, HF677_011850.
  Acetoacetate <=> (R)-3-Hydroxybutanoate. (R)-3-Hydroxybutanoate + NAD+ <=> Acetoacetate + NADH + H+ (R01361, EC 1.1.1.30). Catalysed by 3-hydroxybutyrate dehydrogenase: HF677_011835.
  Acetoacetate <=> Acetoacetyl-CoA. Succinyl-CoA + Acetoacetate <=> Succinate + Acetoacetyl-CoA (R00410, EC 2.8.3.5). Catalysed by 3-oxoacid CoA-transferase subunit A: HF677_011860; 3-oxoacid CoA-transferase subunit B: HF677_011855.
  Acetoacetyl-CoA <=> Acetoacetate. Acetoacetyl-CoA + Acetate <=> Acetoacetate + Acetyl-CoA (R01359, EC 2.8.3.8). Catalysed by acetate CoA/acetoacetate CoA-transferase alpha subunit: atoD (HF677_007945); acetate CoA/acetoacetate CoA-transferase beta subunit: HF677_007940; acetate CoA-transferase: HF677_013005.
  Succinate <=> Fumarate. Quinone + Succinate <=> Hydroquinone + Fumarate (R02164, EC 1.3.5.1). Catalysed by succinate dehydrogenase flavoprotein subunit: sdhA (HF677_016305); succinate dehydrogenase iron-sulfur subunit: sdhB (HF677_016300); succinate dehydrogenase cytochrome b subunit: sdhC (HF677_016315); succinate dehydrogenase membrane anchor subunit: sdhD (HF677_016310); succinate dehydrogenase flavoprotein subunit: frdA (HF677_021160); succinate dehydrogenase iron-sulfur subunit: frdB (HF677_021165); succinate dehydrogenase subunit C: frdC (HF677_021170); succinate dehydrogenase subunit D: frdD (HF677_021175).
  (R)-Malate <=> Pyruvate. (R)-Malate + NAD+ <=> Pyruvate + CO2 + NADH + H+ (R00215, EC 1.1.1.83). Catalysed by tartrate dehydrogenase/decarboxylase / D-malate dehydrogenase: HF677_010315.
  Pyruvate => Acetyl-CoA. Acetyl-CoA + Formate <=> CoA + Pyruvate (R00212, EC 2.3.1.54). Catalysed by formate C-acetyltransferase: pflB (HF677_002795), pflB (HF677_015320).
  Pyruvate => (S)-2-Acetolactate. (S)-2-Acetolactate + CO2 <=> 2 Pyruvate (R00226, EC 2.2.1.6). Catalysed by acetolactate synthase I/II/III large subunit: ilvB (HF677_000150), ilvI (HF677_019525), HF677_024285; acetolactate synthase I/III small subunit: ilvN (HF677_000155), ilvN (HF677_019520); acetolactate synthase II small subunit: ilvM (HF677_024290).
  Pyruvate => Acetyl-CoA. 2 Reduced ferredoxin + Acetyl-CoA + CO2 + 2 H+ <=> 2 Oxidized ferredoxin + Pyruvate + CoA (R01196, EC 1.2.7.1). Catalysed by pyruvate-ferredoxin/flavodoxin oxidoreductase: nifJ (HF677_011340).
  Butanal => Butanoyl-CoA. Butanal + CoA + NAD+ <=> Butanoyl-CoA + NADH + H+ (R01172, EC 1.2.1.10). Catalysed by acetaldehyde dehydrogenase / alcohol dehydrogenase: adhE (HF677_010830); acetaldehyde dehydrogenase: HF677_018175.
  Crotonoyl-CoA => Butanoyl-CoA. Butanoyl-CoA + NAD+ <=> Crotonoyl-CoA + NADH + H+ (R01171, EC 1.3.1.44). Catalysed by enoyl-[acyl-carrier protein] reductase / trans-2-enoyl-CoA reductase (NAD+): HF677_024310.
  Butanoyl-CoA <=> Butanoic acid. Butanoyl-CoA + Acetate <=> Butanoic acid + Acetyl-CoA (R01179, EC 2.8.3.8). Catalysed by acetate CoA/acetoacetate CoA-transferase alpha subunit: atoD; acetate CoA/acetoacetate CoA-transferase beta subunit: HF677_007940; acetate CoA-transferase: HF677_013005.
  Crotonoyl-CoA <=> (S)-3-Hydroxybutanoyl-CoA. (S)-3-Hydroxybutanoyl-CoA <=> Crotonoyl-CoA + H2O (R03026, EC 4.2.1.17). Catalysed by 3-hydroxyacyl-CoA dehydrogenase / enoyl-CoA hydratase / 3-hydroxybutyryl-CoA epimerase: fadJ (HF677_007215); 3-hydroxyacyl-CoA dehydrogenase / enoyl-CoA hydratase / 3-hydroxybutyryl-CoA epimerase / enoyl-CoA isomerase: fadB (HF677_024645).
  (S)-3-Hydroxybutanoyl-CoA <=> Acetoacetyl-CoA. (S)-3-Hydroxybutanoyl-CoA + NAD+ <=> Acetoacetyl-CoA + NADH + H+ (R01975, EC 1.1.1.35). Catalysed by 3-hydroxyacyl-CoA dehydrogenase / enoyl-CoA hydratase / 3-hydroxybutyryl-CoA epimerase: fadJ; 3-hydroxyacyl-CoA dehydrogenase / enoyl-CoA hydratase / 3-hydroxybutyryl-CoA epimerase / enoyl-CoA isomerase: fadB.
  (S)-3-Hydroxybutanoyl-CoA <=> Acetoacetyl-CoA. (S)-3-Hydroxybutanoyl-CoA + NADP+ <=> Acetoacetyl-CoA + NADPH + H+ (R01976, EC 1.1.1.157). Catalysed by 3-hydroxybutyryl-CoA dehydrogenase: HF677_011845.
  (S)-3-Hydroxybutanoyl-CoA <=> (R)-3-Hydroxybutanoyl-CoA (R03276, EC 5.1.2.3). Catalysed by 3-hydroxyacyl-CoA dehydrogenase / enoyl-CoA hydratase / 3-hydroxybutyryl-CoA epimerase: fadJ; 3-hydroxyacyl-CoA dehydrogenase / enoyl-CoA hydratase / 3-hydroxybutyryl-CoA epimerase / enoyl-CoA isomerase: fadB.
  4-Hydroxybutanoic acid <=> Succinate semialdehyde. 4-Hydroxybutanoic acid + NAD+ <=> Succinate semialdehyde + NADH + H+ (R01644, EC 1.1.1.61). Catalysed by 4-hydroxybutyrate dehydrogenase / sulfolactaldehyde 3-reductase: yihU (HF677_022975).

## Compounds on the reference map, across all species
Pyruvate; Acetyl-CoA; L-Glutamate; 2-Oxoglutarate; Succinate; Succinyl-CoA; Fumarate; Methanol; Butanoyl-CoA; Acetoacetate; Acetone; Succinate semialdehyde; Butanoic acid; Acetoacetyl-CoA; 4-Aminobutanoate; (S)-3-Hydroxy-3-methylglutaryl-CoA; (R)-Malate; Diacetyl; (R)-Acetoin; Crotonoyl-CoA; 4-Hydroxybutanoic acid; (R)-3-Hydroxybutanoate; (S)-3-Hydroxybutanoyl-CoA; Maleic acid; Butanal; (S)-Acetoin; Propan-2-ol; Vinylacetyl-CoA; Glutaconyl-1-CoA; Butanoylphosphate; 2-Hydroxyglutarate; (R,R)-Butane-2,3-diol; (S,S)-Butane-2,3-diol; 2-Hydroxyglutaryl-CoA; (R)-3-Hydroxybutanoyl-CoA; (R)-3-((R)-3-Hydroxybutanoyloxy)butanoate; (S)-2-Acetolactate; 1-Butanol; Poly-beta-hydroxybutyrate; 3-Butynoate; 3-Butyn-1-al; 3-Butyn-1-ol; 4-Hydroxybutyryl-CoA; Methyl acetate; meso-2,3-Butanediol; Propane; Butane

## Related pathways
  Glycolysis / Gluconeogenesis; Citrate cycle (TCA cycle); Alanine, aspartate and glutamate metabolism; Arginine and proline metabolism; Pyruvate metabolism; Vitamin B6 metabolism
